Pathway: Glycerolipid metabolism - Aureimonas sp. SA4125
KEGG pathway auz00561
Organism: Aureimonas sp. SA4125 (Prokaryotes > Bacteria > Alphaproteobacteria > Aureimonas)
The steps and any description are KEGG's general ones. This genome's genes are matched to them by orthology.
Class: Metabolism > Lipid metabolism

[Reactions]
- 1-Acyl-sn-glycerol 3-phosphate => Phosphatidate. Phosphatidate + CoA <=> 1-Acyl-sn-glycerol 3-phosphate + Acyl-CoA (R02241, EC 2.3.1.51). Catalysed by 1-acyl-sn-glycerol-3-phosphate acyltransferase: Sa4125_36820.
- UDP-glucose => UDP-6-sulfoquinovose. UDP-glucose + Sulfite <=> UDP-6-sulfoquinovose + H2O (R05775, EC 3.13.1.1). Catalysed by UDP-sulfoquinovose synthase: wcaG_2 (Sa4125_39380).
- Glycerol => sn-Glycerol 3-phosphate. ATP + Glycerol <=> ADP + sn-Glycerol 3-phosphate (R00847, EC 2.7.1.30). Catalysed by glycerol kinase: glpK (Sa4125_14230).
- Acyl phosphate + sn-Glycerol 3-phosphate => 1-Acyl-sn-glycerol 3-phosphate. Acyl phosphate + sn-Glycerol 3-phosphate <=> 1-Acyl-sn-glycerol 3-phosphate + Orthophosphate (R12241, EC 2.3.1.275). Catalysed by acyl phosphate:glycerol-3-phosphate acyltransferase: plsY (Sa4125_20230).
- 1,2-Diacyl-sn-glycerol => 1,2-Diacyl-3-alpha-D-glucosyl-sn-glycerol. UDP-glucose + 1,2-Diacyl-sn-glycerol <=> UDP + 1,2-Diacyl-3-alpha-D-glucosyl-sn-glycerol (R10850, EC 2.4.1.337). Catalysed by 1,2-diacylglycerol 3-alpha-glucosyltransferase/glucuronosyltransferase: Sa4125_26460, Sa4125_39390.
- Glycerone => Glycerone phosphate. Phosphoenolpyruvate + Glycerone <=> Pyruvate + Glycerone phosphate (R01012, EC 2.7.1.121). Catalysed by phosphoenolpyruvate---glycerone phosphotransferase subunit DhaK: Sa4125_07160.
- D-Glycerate => 2-Phospho-D-glycerate. D-Glycerate + ATP <=> 2-Phospho-D-glycerate + ADP (R08572, EC 2.7.1.165). Catalysed by glycerate 2-kinase: Sa4125_03960.
- Acyl-[acyl-carrier protein] => Acyl phosphate. Acyl-[acyl-carrier protein] + Orthophosphate <=> Acyl phosphate + Acyl-carrier protein (R12240, EC 2.3.1.274). Catalysed by phosphate acyltransferase: plsX (Sa4125_16140).

[Compounds on the reference map, across all species]
UDP-glucose; Acyl-CoA; sn-Glycerol 3-phosphate; D-Glucose 1-phosphate; Glycerone phosphate; Glycerol; Fatty acid; Acyl-[acyl-carrier protein]; Glycerone; 3-Phospho-D-glycerate; D-Glycerate; Phosphatidate; Triacylglycerol; D-Glyceraldehyde; 2-Phospho-D-glycerate; 1,2-Diacyl-sn-glycerol; 1-Acyl-sn-glycerol 3-phosphate; 3-Hydroxypropanal; 1-Acylglycerol; Acyl phosphate; Propane-1,3-diol; 1,2-Diacyl-3-beta-D-galactosyl-sn-glycerol; 3-D-Glucosyl-1,2-diacylglycerol; 2-Acyl-3-O-(beta-D-galactosyl)-sn-glycerol; 1,2-Diacyl-3-[3-(alpha-D-N-acetylneuraminyl)-beta-D-galactosyl]-sn-glycerol; 3-beta-D-Galactosyl-sn-glycerol; Digalactosyl-diacylglycerol; Acyl1-monogalactosyl-diacylglycerol; Diglucosyldiacylglycerol; Glycerophosphoglycoglycerolipid; Lipoteichoic acid; 1,2-Diacyl-3-alpha-D-glucosyl-sn-glycerol; alpha-Kojibiosyldiacylglycerol; UDP-6-sulfoquinovose; Sulfoquinovosyldiacylglycerol; Glycerophosphoglycoglycerolipid; Lipoteichoic acid; 1,2-Diacyl-3-O-[beta-D-galactosyl-(1->6)-beta-D-galactosyl]-sn-glycerol

[Related pathways]
- Glycolysis / Gluconeogenesis; Fatty acid degradation; Glycerophospholipid metabolism
